GMP biosynthesis in Candidatus Endolissoclinum faulkneri L2

Class: Purine metabolism. Proteins placed by automatic annotation (unreviewed entries).

Sub-pathway: GMP from XMP (L-Gln route)
Step 1 of 1: GMP synthase (glutamine-hydrolyzing) (EC 6.3.5.2). Genes: guaA (A1OE_1044, K7YNV0)
  XMP + L-glutamine + ATP + H2O = GMP + L-glutamate + AMP + diphosphate + 2 H(+) [RHEA:11680]
